Lysine biosynthesis II

Organism: Cannabis sativa
Source: Plant Reactome R-CSC-1119283; GO: obsolete L-lysine biosynthetic process via diaminopimelate and L-2-acetamido-6-oxoheptanedioate (GO:0033360)

Inferred computationally, by protein orthology, from the curated rice pathway; names of forms and residue numbers follow that pathway's proteins.

Parent pathway: Amino acid biosynthesis

Steps, following the curated links (steps without a link are placed after those that make their inputs):

(1) aspartate kinase
Reaction: L-Asp + ATP → L-aspartyl-4-phosphate + ADP
Takes place in: cytosol
Catalyst: aspartate kinase, aspartate kinase activity (EC 2.7.2.4)
Where:
  L-Asp = L-aspartate(1-)
  L-aspartyl-4-phosphate = 4-phospho-L-aspartic acid
  aspartate kinase = any of Homologues of aspartokinase (LOC_OS03G63330.1), LOC115713163
  Homologues of aspartokinase (LOC_OS03G63330.1) = any of LOC115715268, LOC115700829
Followed by: step 2
Leads on, in another pathway, to: aspartate-semialdehyde dehydrogenase plastidic (in Lysine biosynthesis VI)

(2) aspartate-semialdehyde dehydrogenase
Reaction: L-aspartyl-4-phosphate + NADPH + H+ → L-aspartate-semialdehyde + NADP+ + Pi
Takes place in: cytosol
Catalyst: aspartate-semialdehyde dehydrogenase, aspartate-semialdehyde dehydrogenase (NADP+) activity (EC 1.2.1.11)
Where:
  L-aspartate-semialdehyde = L-aspartic 4-semialdehyde
  aspartate-semialdehyde dehydrogenase = any of Homologues of semialdehyde dehydrogenase (LOC_OS03G42110.1), evm.TU.07.1693
  Homologues of semialdehyde dehydrogenase (LOC_OS03G42110.1) = any of evm.TU.01.482, evm.TU.01.484
Followed by: step 3
Leads on, in another pathway, to: homoserine dehydrogenase (in Homoserine biosynthesis)

(3) dihydrodipicolinate synthase
Reaction: L-aspartate-semialdehyde + PYR → L-2,3-dihydrodipicolinate + 2 H2O
Takes place in: cytosol
Catalyst: evm.TU.02.2341, 4-hydroxy-tetrahydrodipicolinate synthase activity (EC 4.3.3.7)
Where:
  PYR = pyruvate
  L-2,3-dihydrodipicolinate = (S)-2,3-dihydrodipicolinic acid
Followed by: step 4
Leads on, in another pathway, to: dihydrodipicolinate reductase plastidic (in Lysine biosynthesis VI)

(4) dihydrodipicolinate reductase
Reaction: L-2,3-dihydrodipicolinate + NAD(P)H + H+ → tetrahydrodipicolinate + NAD(P)+
Takes place in: cytosol
Catalyst: dihydrodipicolinate reductase, 4-hydroxy-tetrahydrodipicolinate reductase activity (EC 1.17.1.8)
Where:
  NAD(P)H = any of NADH, NADPH
  tetrahydrodipicolinate = (S)-2,3,4,5-tetrahydrodipicolinate(2-)
  NAD(P)+ = any of NAD+, NADP+
  dihydrodipicolinate reductase = any of Homologues of dihydrodipicolinate reductase (LOC_OS03G02570.1), Homologues of semialdehyde dehydrogenase (LOC_OS03G42110.1), evm.TU.01.844, Homologues of glyceraldehyde-3-phosphate dehydrogenase (LOC_OS04G40950.1), LOC115705493, Homologues of glyceraldehyde-3-phosphate dehydrogenase (LOC_OS08G03290.1)
  Homologues of dihydrodipicolinate reductase (LOC_OS03G02570.1) = any of LOC115716632, evm.TU.05.838
  Homologues of glyceraldehyde-3-phosphate dehydrogenase (LOC_OS04G40950.1) = any of evm.TU.04.365, evm.TU.03.294
  Homologues of glyceraldehyde-3-phosphate dehydrogenase (LOC_OS08G03290.1) = any of evm.TU.04.365, evm.TU.03.294
Leads on, in another pathway, to: diaminopimelate aminotransferase plastidic (in Lysine biosynthesis VI)

(5) diaminopimelate decarboxylase
Reaction: meso-diaminopimelate → CO2 + L-Lys
Takes place in: cytosol
Catalyst: LOC115706734, diaminopimelate decarboxylase activity (EC 4.1.1.20)
Where:
  meso-diaminopimelate = meso-2,6-diaminopimelic acid
  L-Lys = L-lysinium(1+)

Members (14): LOC115700829, LOC115705493, LOC115706734, LOC115713163, LOC115715268, LOC115716632, evm.TU.01.482, evm.TU.01.484, evm.TU.01.844, evm.TU.02.2341, evm.TU.03.294, evm.TU.04.365, evm.TU.05.838, evm.TU.07.1693